One subsystem of EMBL GEMs Loktanella litorea DSM 29433, a genome-scale metabolic model of Loktanella litorea DSM 29433: 11 reactions and 14 genes.
The model file names no subsystems; reactions are grouped by the subsystem or pathway that their identifiers have in BiGG, VMH, KEGG or MetaCyc, so a group may be only a fragment of its pathway.

1. N-Formyl-L-glutamate amidohydrolase, EC 3.5.1.68
   H2O + N-Formyl-L-glutamate → Formate + L-Glutamate + 2 H+  (cytosol)
   Genes: WP_090207944.1

2. Histidinol-phosphate transaminase, EC 2.6.1.9
   L-Glutamate + 3-(Imidazol-4-yl)-2-oxopropyl phosphate → 2-Oxoglutarate + L-Histidinol phosphate  (cytosol)
   Genes: WP_090207010.1

3. Histidinol-phosphatase, EC 3.1.3.15
   H2O + L-Histidinol phosphate → L-Histidinol + Phosphate  (cytosol)
   Genes: WP_090210355.1

4. Histidinol dehydrogenase, EC 1.1.1.23
   H2O + L-Histidinol + 2 NAD+ → 3 H+ + L-Histidine + 2 NADH  (cytosol)
   Genes: WP_090204166.1 or WP_090206658.1 or WP_090207173.1

5. Phosphoribosylpyrophosphate synthetase, EC 2.7.6.1
   ATP + Alpha-D-Ribose 5-phosphate ⇌ AMP + H+ + 5-Phospho-alpha-D-ribose 1-diphosphate  (cytosol)
   Genes: WP_090209106.1

6. ATP phosphoribosyltransferase, EC 2.4.2.17
   ATP + 5-Phospho-alpha-D-ribose 1-diphosphate → Diphosphate + 1-(5-Phosphoribosyl)-ATP  (cytosol)
   Genes: WP_090210060.1

7. Phosphoribosyl-ATP pyrophosphatase, EC 3.6.1.31
   H2O + 1-(5-Phosphoribosyl)-ATP → H+ + Diphosphate + 1-(5-Phosphoribosyl)-AMP  (cytosol)
   Genes: WP_090205314.1 or WP_090206462.1

8. Phosphoribosyl-AMP cyclohydrolase, EC 3.5.4.19
   H2O + 1-(5-Phosphoribosyl)-AMP → 1-(5-Phosphoribosyl)-5-[(5-phosphoribosylamino)methylideneamino]imidazole-4-carboxamide  (cytosol)
   Genes: WP_090205314.1 or WP_090206462.1

9. 1-(5-phosphoribosyl)-5-[(5-phosphoribosylamino)methylideneamino)imidazole-4-carboxamide isomerase, EC 5.3.1.16
   1-(5-Phosphoribosyl)-5-[(5-phosphoribosylamino)methylideneamino]imidazole-4-carboxamide ⇌ 5-[(5-phospho-1-deoxyribulos-1-ylamino)methylideneamino]-1-(5-phosphoribosyl)imidazole-4-carboxamide  (cytosol)
   Genes: WP_090206456.1

10. Imidazole-glycerol-3-phosphate synthase, EC 4.1.3.-
   L-Glutamine + 5-[(5-phospho-1-deoxyribulos-1-ylamino)methylideneamino]-1-(5-phosphoribosyl)imidazole-4-carboxamide → 5-Amino-1-(5-Phospho-D-ribosyl)imidazole-4-carboxamide + D-erythro-1-(Imidazol-4-yl)glycerol 3-phosphate + L-Glutamate + H+  (cytosol)
   Genes: WP_090206447.1 or (WP_090206447.1 and WP_090206458.1)

11. Imidazoleglycerol-phosphate dehydratase, EC 4.2.1.19
   D-erythro-1-(Imidazol-4-yl)glycerol 3-phosphate → H2O + 3-(Imidazol-4-yl)-2-oxopropyl phosphate  (cytosol)
   Genes: WP_090206444.1

Genes: WP_090210060.1, WP_090204166.1, WP_090206658.1, WP_090207173.1, WP_090210355.1, WP_090207010.1, WP_090206447.1, WP_090206458.1, WP_090206444.1, WP_090207944.1, WP_090205314.1, WP_090206462.1, WP_090206456.1, WP_090209106.1

Subsystem: Histidine metabolism